One subsystem of Aeromonas_bestiarum_S14_bc14_testmultiplegenomes (TheMEMOLab/SalmonMicrobialGenomeAtlas_SMGA), a genome-scale metabolic model of Aeromonas bestiarum: 4 reactions and 4 genes.

- D-Fructose 1-phosphate <=> Dihydroxyacetone phosphate + D-Glyceraldehyde in the cytosol. D-Fructose 1-Phosphate D-Glyceraldehyde-3-Phosphate-Lyase (EC 4.1.2.13), encoded by Aeromonas_bestiarum_S14_bc14__testmultiplegenomes.RAST.CDS.1317.
- ATP + D-Fructose => ADP + D-Fructose 6-phosphate + H+ in the cytosol. Hexokinase (D-Fructose:ATP) (EC 2.7.1.1, 2.7.1.4), encoded by Aeromonas_bestiarum_S14_bc14__testmultiplegenomes.RAST.CDS.3706.
- D-Mannitol 1-phosphate + NAD+ <=> D-Fructose 6-phosphate + H+ + NADH in the cytosol. mannitol-1-phosphate 5-dehydrogenase (EC 1.1.1.17), encoded by Aeromonas_bestiarum_S14_bc14__testmultiplegenomes.RAST.CDS.1058.
- D-Mannose 6-phosphate <=> D-Fructose 6-phosphate in the cytosol. Mannose-6-Phosphate Isomerase (EC 5.3.1.8), encoded by Aeromonas_bestiarum_S14_bc14__testmultiplegenomes.RAST.CDS.2054.

Subsystem: Fructose and mannose metabolism